One subsystem of Lelliottia_amnigena_S47_bc47_testmultiplegenomes (TheMEMOLab/SalmonMicrobialGenomeAtlas_SMGA), a genome-scale metabolic model of Lelliottia amnigena: 7 reactions and 10 genes.
The model file names no subsystems; reactions are grouped by the subsystem or pathway that their identifiers have in BiGG, VMH, KEGG or MetaCyc, so a group may be only a fragment of its pathway.

1. GTP 7 8 8 9 dihydrolase, EC 3.5.4.16
   H2O + GTP => H+ + Formate + 2-Amino-4-hydroxy-6-(erythro-1,2,3-trihydroxypropyl)dihydropteridine triphosphate  (cytosol)
   Genes: Lelliottia_amnigena_S47_bc47__testmultiplegenomes.RAST.CDS.418

2. ENTF RXNc, EC 2.7.7.-
   ATP + L-Serine => Diphosphate + L-seryl-AMP  (cytosol)
   Genes: Lelliottia_amnigena_S47_bc47__testmultiplegenomes.RAST.CDS.2625 or Lelliottia_amnigena_S47_bc47__testmultiplegenomes.RAST.CDS.2624 or Lelliottia_amnigena_S47_bc47__testmultiplegenomes.RAST.CDS.2623

3. ATP 2 3 dihydroxybenzoate adenylyltransferase, EC 2.7.7.58
   ATP + 2,3-Dihydroxybenzoate => Diphosphate + (2,3-Dihydroxybenzoyl)adenylate  (cytosol)
   Genes: Lelliottia_amnigena_S47_bc47__testmultiplegenomes.RAST.CDS.2614 or Lelliottia_amnigena_S47_bc47__testmultiplegenomes.RAST.CDS.2615 or Lelliottia_amnigena_S47_bc47__testmultiplegenomes.RAST.CDS.2616

4. 1 4 dihydroxy 2 naphthoate octaprenyltransferase, EC 2.5.1.74
   1,4-Dihydroxy-2-naphthoate + All-trans-Octaprenyl diphosphate => Diphosphate + CO2 + 2-Demethylmenaquinol 8  (cytosol)
   Genes: Lelliottia_amnigena_S47_bc47__testmultiplegenomes.RAST.CDS.4028

5. ADOMET DMK METHYLTRANSFER RXNc, EC 2.1.1.163
   S-Adenosyl-L-methionine + 2-Demethylmenaquinol 8 <=> H+ + S-Adenosyl-L-homocysteine + Menaquinol 8  (cytosol)
   Genes: Lelliottia_amnigena_S47_bc47__testmultiplegenomes.RAST.CDS.4131

6. 5 demethylubiquinone 8 methyltransferase, EC 2.1.1.64
   S-Adenosyl-L-methionine + 2-Octaprenyl-3-methyl-5-hydroxy-6-methoxy-1,4-benzoquinol <=> H+ + S-Adenosyl-L-homocysteine + Ubiquinol-8  (cytosol)
   Genes: Lelliottia_amnigena_S47_bc47__testmultiplegenomes.RAST.CDS.359

7. 2 OCTAPRENYL METHOXY BENZOQ METH RXNc, EC 2.1.1.201
   S-Adenosyl-L-methionine + 2-Octaprenyl-6-methoxy-1,4-benzoquinol <=> H+ + S-Adenosyl-L-homocysteine + 2-Octaprenyl-3-methyl-6-methoxy- 1,4-benzoquinol  (cytosol)
   Genes: Lelliottia_amnigena_S47_bc47__testmultiplegenomes.RAST.CDS.4131

Genes: Lelliottia_amnigena_S47_bc47__testmultiplegenomes.RAST.CDS.418, Lelliottia_amnigena_S47_bc47__testmultiplegenomes.RAST.CDS.2625, Lelliottia_amnigena_S47_bc47__testmultiplegenomes.RAST.CDS.2624, Lelliottia_amnigena_S47_bc47__testmultiplegenomes.RAST.CDS.2623, Lelliottia_amnigena_S47_bc47__testmultiplegenomes.RAST.CDS.2614, Lelliottia_amnigena_S47_bc47__testmultiplegenomes.RAST.CDS.2615, Lelliottia_amnigena_S47_bc47__testmultiplegenomes.RAST.CDS.2616, Lelliottia_amnigena_S47_bc47__testmultiplegenomes.RAST.CDS.4131, Lelliottia_amnigena_S47_bc47__testmultiplegenomes.RAST.CDS.4028, Lelliottia_amnigena_S47_bc47__testmultiplegenomes.RAST.CDS.359

Subsystem: superpathway of chorismate metabolism